# Purine metabolism - Indicator indicator (greater honeyguide)
KEGG pathway iin00230
Organism: Indicator indicator (greater honeyguide) (Eukaryotes > Animals > Birds > other Telluraves)
The steps and any description are KEGG's general ones. This genome's genes are matched to them by orthology.
Only part of this genome's gene assignments is listed here.
Class: Metabolism > Nucleotide metabolism

Adenine ribonucleotide biosynthesis, IMP => ADP,ATP (module M00049, complete in this genome)
1) IMP => N6-(1,2-Dicarboxyethyl)-AMP. GTP + IMP + L-Aspartate <=> GDP + Orthophosphate + N6-(1,2-Dicarboxyethyl)-AMP (R01135, EC 6.3.4.4). Catalysed by adenylosuccinate synthase: ADSS2 (128975534), ADSS1 (128981346).
2) N6-(1,2-Dicarboxyethyl)-AMP => AMP. N6-(1,2-Dicarboxyethyl)-AMP <=> Fumarate + AMP (R01083, EC 4.3.2.2). Catalysed by adenylosuccinate lyase: ADSL (128971533).
3) AMP <=> ADP. ATP + AMP <=> 2 ADP (R00127, EC 2.7.4.3). Catalysed by adenylate kinase: AK6 (128979616). Alternatively: Nucleoside triphosphate + AMP <=> NDP + ADP (R00333, EC 2.7.4.10). Catalysed by nucleoside-triphosphate--adenylate kinase: AK3 (128979168).
4) ADP <=> ATP. Reaction R00331.

Adenine ribonucleotide degradation, AMP => Urate (module M00958, partly present)
1) AMP => IMP. Reaction R00181.
2) IMP => Inosine. IMP + H2O <=> Inosine + Orthophosphate (R01126, EC 3.1.3.5). Catalysed by 5'-nucleotidase: NT5C2 (128967857), NT5C1B (128968761), 128974039, NT5M (128974436), NT5C (128976588), NT5C1A (128977764), 128980133.
3) From the substrate of step 1: AMP => Adenosine. AMP + H2O <=> Adenosine + Orthophosphate (R00183, EC 3.1.3.5). Catalysed by 5'-nucleotidase: NT5C2, NT5C1B, 128974039, NT5M, NT5C, NT5C1A, 128980133.
4) Adenosine => Inosine. Adenosine + H2O <=> Inosine + Ammonia (R01560, EC 3.5.4.4). Catalysed by adenosine deaminase: ADA (128974991).
5) Inosine <=> Hypoxanthine. Reaction R01863.
6) Hypoxanthine => Xanthine. Hypoxanthine + NAD+ + H2O <=> Xanthine + NADH + H+ (R01768, EC 1.17.1.4). Catalysed by xanthine dehydrogenase/oxidase: XDH (128979266). Alternatively: Hypoxanthine + Oxygen + H2O <=> Xanthine + Hydrogen peroxide (R01769, EC 1.17.3.2). Catalysed by xanthine dehydrogenase/oxidase: XDH.
7) Xanthine => Urate. Xanthine + NAD+ + H2O <=> Urate + NADH + H+ (R02103, EC 1.17.1.4). Catalysed by xanthine dehydrogenase/oxidase: XDH. Alternatively: Xanthine + H2O + Oxygen <=> Urate + Hydrogen peroxide (R02107, EC 1.17.3.2). Catalysed by xanthine dehydrogenase/oxidase: XDH.

De novo purine biosynthesis, PRPP + glutamine => IMP (module M00048, partly present)
1) 5-Phospho-alpha-D-ribose 1-diphosphate + L-Glutamine => 5-Phosphoribosylamine. 5-Phosphoribosylamine + Diphosphate + L-Glutamate <=> L-Glutamine + 5-Phospho-alpha-D-ribose 1-diphosphate + H2O (R01072, EC 2.4.2.14). Catalysed by amidophosphoribosyltransferase: PPAT (128968428).
2) 5-Phosphoribosylamine => 5'-Phosphoribosylglycinamide. Reaction R04144.
3) 5'-Phosphoribosylglycinamide => 5'-Phosphoribosyl-N-formylglycinamide. Reaction R04325 or R06974.
4) 5'-Phosphoribosyl-N-formylglycinamide => 2-(Formamido)-N1-(5'-phosphoribosyl)acetamidine. Reaction R04463.
5) 2-(Formamido)-N1-(5'-phosphoribosyl)acetamidine => Aminoimidazole ribotide. Reaction R04208.
6) Aminoimidazole ribotide => 5-Carboxyamino-1-(5-phospho-D-ribosyl)imidazole. Reaction R07404.
7) 5-Carboxyamino-1-(5-phospho-D-ribosyl)imidazole <=> 1-(5-Phospho-D-ribosyl)-5-amino-4-imidazolecarboxylate. Reaction R07405.
  Alternative to steps 6-7: Aminoimidazole ribotide <=> 1-(5-Phospho-D-ribosyl)-5-amino-4-imidazolecarboxylate. 1-(5-Phospho-D-ribosyl)-5-amino-4-imidazolecarboxylate <=> Aminoimidazole ribotide + CO2 (R04209, EC 4.1.1.21). Catalysed by phosphoribosylaminoimidazole carboxylase / phosphoribosylaminoimidazole-succinocarboxamide synthase: PAICS (128968429).
8) 1-(5-Phospho-D-ribosyl)-5-amino-4-imidazolecarboxylate <=> 1-(5'-Phosphoribosyl)-5-amino-4-(N-succinocarboxamide)-imidazole. ATP + 1-(5-Phospho-D-ribosyl)-5-amino-4-imidazolecarboxylate + L-Aspartate <=> ADP + Orthophosphate + 1-(5'-Phosphoribosyl)-5-amino-4-(N-succinocarboxamide)-imidazole (R04591, EC 6.3.2.6). Catalysed by phosphoribosylaminoimidazole carboxylase / phosphoribosylaminoimidazole-succinocarboxamide synthase: PAICS.
9) 1-(5'-Phosphoribosyl)-5-amino-4-(N-succinocarboxamide)-imidazole <=> 1-(5'-Phosphoribosyl)-5-amino-4-imidazolecarboxamide. 1-(5'-Phosphoribosyl)-5-amino-4-(N-succinocarboxamide)-imidazole <=> Fumarate + 1-(5'-Phosphoribosyl)-5-amino-4-imidazolecarboxamide (R04559, EC 4.3.2.2). Catalysed by adenylosuccinate lyase: ADSL.
10) 1-(5'-Phosphoribosyl)-5-amino-4-imidazolecarboxamide => 1-(5'-Phosphoribosyl)-5-formamido-4-imidazolecarboxamide. 10-Formyltetrahydrofolate + 1-(5'-Phosphoribosyl)-5-amino-4-imidazolecarboxamide <=> Tetrahydrofolate + 1-(5'-Phosphoribosyl)-5-formamido-4-imidazolecarboxamide (R04560, EC 2.1.2.3). Catalysed by phosphoribosylaminoimidazolecarboxamide formyltransferase / IMP cyclohydrolase: ATIC (128966883).
11) 1-(5'-Phosphoribosyl)-5-formamido-4-imidazolecarboxamide <=> IMP. IMP + H2O <=> 1-(5'-Phosphoribosyl)-5-formamido-4-imidazolecarboxamide (R01127, EC 3.5.4.10). Catalysed by phosphoribosylaminoimidazolecarboxamide formyltransferase / IMP cyclohydrolase: ATIC.

Guanine ribonucleotide degradation, GMP => Urate (module M00959, partly present)
1) GMP => Guanosine. GMP + H2O <=> Guanosine + Orthophosphate (R01227, EC 3.1.3.5). Catalysed by 5'-nucleotidase: NT5C2, NT5C1B, 128974039, NT5M, NT5C, NT5C1A, 128980133.
2) Guanosine <=> Guanine. Reaction R02147.
3) Guanine => Xanthine. Guanine + H2O <=> Xanthine + Ammonia (R01676, EC 3.5.4.3). Catalysed by guanine deaminase: GDA (128979456).
4) Xanthine => Urate. Reaction R02103 (XDH), as in step 7 of module M00958. Alternatively: Reaction R02107 (XDH), as in step 7 of module M00958.

Further reactions
  Urate => 5-Hydroxyisourate. Urate + Oxygen + H2O <=> 5-Hydroxyisourate + Hydrogen peroxide (R02106, EC 1.7.3.3). Catalysed by urate oxidase: 128969400.
  Xanthosine 5'-phosphate => GMP. ATP + Xanthosine 5'-phosphate + Ammonia <=> AMP + Diphosphate + GMP (R01230, EC 6.3.5.2). Catalysed by GMP synthase (glutamine-hydrolysing): GMPS (128970657).
  Xanthosine 5'-phosphate => GMP. ATP + Xanthosine 5'-phosphate + L-Glutamine + H2O <=> AMP + Diphosphate + GMP + L-Glutamate (R01231, EC 6.3.5.2). Catalysed by GMP synthase (glutamine-hydrolysing): GMPS.
  D-Ribose 5-phosphate => 5-Phospho-alpha-D-ribose 1-diphosphate. ATP + D-Ribose 5-phosphate <=> AMP + 5-Phospho-alpha-D-ribose 1-diphosphate (R01049, EC 2.7.6.1). Catalysed by ribose-phosphate pyrophosphokinase: PRPS1 (128972681), PRPS2 (128974548).
  1-(5'-Phosphoribosyl)-5-amino-4-imidazolecarboxamide <=> 5-Amino-4-imidazolecarboxyamide. 1-(5'-Phosphoribosyl)-5-amino-4-imidazolecarboxamide + Diphosphate <=> 5-Amino-4-imidazolecarboxyamide + 5-Phospho-alpha-D-ribose 1-diphosphate (R04378, EC 2.4.2.7). Catalysed by adenine phosphoribosyltransferase: APRT (128973386).
  Hypoxanthine => IMP. IMP + Diphosphate <=> Hypoxanthine + 5-Phospho-alpha-D-ribose 1-diphosphate (R01132, EC 2.4.2.8). Catalysed by hypoxanthine phosphoribosyltransferase: HPRT1 (128972491), 128973296.
  Deoxyadenosine => dAMP. ATP + Deoxyadenosine <=> ADP + dAMP (R02089, EC 2.7.1.76). Catalysed by deoxycitidine/deoxyadenosine/deoxyguanosine kinase: 128972824.
  dAMP <=> dADP. ATP + dAMP <=> ADP + dADP (R01547, EC 2.7.4.3). Catalysed by adenylate kinase: AK6.
  dAMP <=> Deoxyadenosine. dAMP + H2O <=> Deoxyadenosine + Orthophosphate (R02088, EC 3.1.3.5, 3.1.3.89). Catalysed by 5'-nucleotidase: NT5C2, NT5C1B, 128974039, NT5M, NT5C, NT5C1A, 128980133; 5'-deoxynucleotidase: HDDC2 (128976043).
  Deoxyadenosine => Deoxyinosine. Deoxyadenosine + H2O <=> Deoxyinosine + Ammonia (R02556, EC 3.5.4.4). Catalysed by adenosine deaminase: ADA.
  Adenine => 8-Hydroxyadenine. Adenine + NAD+ + H2O <=> 8-Hydroxyadenine + NADH + H+ (R12987, EC 1.17.1.4). Catalysed by xanthine dehydrogenase/oxidase: XDH.
  8-Hydroxyadenine => 2,8-Dihydroxyadenine. 8-Hydroxyadenine + NAD+ + H2O <=> 2,8-Dihydroxyadenine + NADH + H+ (R12988, EC 1.17.1.4). Catalysed by xanthine dehydrogenase/oxidase: XDH.
  8-Hydroxyadenine => 2,8-Dihydroxyadenine. 8-Hydroxyadenine + H2O + Oxygen <=> 2,8-Dihydroxyadenine + Hydrogen peroxide (R12990, EC 1.17.3.2). Catalysed by xanthine dehydrogenase/oxidase: XDH.
  Adenine => 8-Hydroxyadenine. Adenine + H2O + Oxygen <=> 8-Hydroxyadenine + Hydrogen peroxide (R12989, EC 1.17.3.2). Catalysed by xanthine dehydrogenase/oxidase: XDH.
  AMP <=> Adenine. AMP + Diphosphate <=> Adenine + 5-Phospho-alpha-D-ribose 1-diphosphate (R00190, EC 2.4.2.7). Catalysed by adenine phosphoribosyltransferase: APRT.
  Adenosine <=> AMP. ATP + Adenosine <=> ADP + AMP (R00185, EC 2.7.1.20). Catalysed by adenosine kinase: ADK (128967912).
  Xanthine => Xanthosine 5'-phosphate. Xanthosine 5'-phosphate + Diphosphate <=> Xanthine + 5-Phospho-alpha-D-ribose 1-diphosphate (R02142, EC 2.4.2.8). Catalysed by hypoxanthine phosphoribosyltransferase: HPRT1, 128973296.
  Xanthosine 5'-phosphate => Xanthosine. Xanthosine 5'-phosphate + H2O <=> Xanthosine + Orthophosphate (R02719, EC 3.1.3.5). Catalysed by 5'-nucleotidase: NT5C2, NT5C1B, 128974039, NT5M, NT5C, NT5C1A, 128980133.
  ADP => AMP. ADP + H2O <=> AMP + Orthophosphate (R00122, EC 3.6.1.5). Catalysed by apyrase: ENTPD1 (128968052), 128976240.
  ADP => dADP. dADP + Thioredoxin disulfide + H2O <=> Thioredoxin + ADP (R02017, EC 1.17.4.1). Catalysed by ribonucleoside-diphosphate reductase subunit M1: RRM1 (128980489); ribonucleoside-diphosphate reductase subunit M2: RRM2 (128968883), RRM2B (128970239).
  P1,P4-Bis(5'-adenosyl)tetraphosphate => ATP. P1,P4-Bis(5'-adenosyl)tetraphosphate + H2O <=> ATP + AMP (R00184, EC 3.6.1.17). Catalysed by bis(5'-nucleosidyl)-tetraphosphatase: NUDT2 (128979670).
  ATP => ADP. ATP + H2O <=> ADP + Orthophosphate (R00086, EC 3.6.1.15, 3.6.1.5). Catalysed by apyrase: ENTPD1, 128976240; nucleoside-triphosphatase: NTPCR (128980698).
  ATP => AMP. ATP + H2O <=> AMP + Diphosphate (R00087, EC 3.6.1.9). Catalysed by ectonucleotide pyrophosphatase/phosphodiesterase family member 1/3: ENPP3 (128976070), ENPP1 (128976071).
  ATP => 3',5'-Cyclic AMP. ATP <=> 3',5'-Cyclic AMP + Diphosphate (R00089, EC 4.6.1.1). Catalysed by adenylate cyclase 1: ADCY1 (128969980); adenylate cyclase 2: ADCY2 (128967457); adenylate cyclase 3: ADCY3 (128968844); adenylate cyclase 5: ADCY5 (128966860); adenylate cyclase 6: ADCY6 (128979024); adenylate cyclase 7: ADCY7 (128973507); adenylate cyclase 8: ADCY8 (128970162); adenylate cyclase 9: ADCY9 (128974533).
  3',5'-Cyclic AMP => AMP. 3',5'-Cyclic AMP + H2O <=> AMP (R00191, EC 3.1.4.17, 3.1.4.53). Catalysed by cAMP-specific phosphodiesterase 4: PDE4B (128969570), PDE4C (128978349), PDE4D (128979552); dual 3',5'-cyclic-AMP and -GMP phosphodiesterase 11: PDE11A (128967040); calcium/calmodulin-dependent 3',5'-cyclic nucleotide phosphodiesterase: PDE1A (128967363), PDE1C (128969817); high affinity cAMP-specific 3',5'-cyclic phosphodiesterase 7: PDE7A (128977269), PDE7B (128980744); high affinity cAMP-specific and IBMX-insensitive 3',5'-cyclic phosphodiesterase 8: PDE8A (128972343), PDE8B (128979830); cAMP and cAMP-inhibited cGMP 3',5'-cyclic phosphodiesterase 10: PDE10A (128980560); cGMP-inhibited 3',5'-cyclic phosphodiesterase A: PDE3A (128971523).
  GMP => IMP. IMP + Ammonia + NADP+ <=> GMP + NADPH + H+ (R01134, EC 1.7.1.7). Catalysed by GMP reductase: GMPR (128967580).
  Guanine => GMP. GMP + Diphosphate <=> Guanine + 5-Phospho-alpha-D-ribose 1-diphosphate (R01229, EC 2.4.2.8). Catalysed by hypoxanthine phosphoribosyltransferase: HPRT1, 128973296.
  GDP => GMP. GDP + H2O <=> GMP + Orthophosphate (R00328, EC 3.6.1.5, 3.6.1.6). Catalysed by apyrase: ENTPD1, 128976240; ectonucleoside triphosphate diphosphohydrolase 5/6: ENTPD6 (128975620), ENTPD5 (128981317); soluble calcium-activated nucleotidase 1: CANT1 (128976615); ectonucleoside triphosphate diphosphohydrolase 4: ENTPD4 (128978745).
  GDP => dGDP. dGDP + Thioredoxin disulfide + H2O <=> GDP + Thioredoxin (R02019, EC 1.17.4.1). Catalysed by ribonucleoside-diphosphate reductase subunit M1: RRM1; ribonucleoside-diphosphate reductase subunit M2: RRM2, RRM2B.
  dGMP <=> Deoxyguanosine. dGMP + H2O <=> Deoxyguanosine + Orthophosphate (R01968, EC 3.1.3.5, 3.1.3.89). Catalysed by 5'-nucleotidase: NT5C2, NT5C1B, 128974039, NT5M, NT5C, NT5C1A, 128980133; 5'-deoxynucleotidase: HDDC2.
  Deoxyguanosine <=> dGMP. ATP + Deoxyguanosine <=> ADP + dGMP (R01967, EC 2.7.1.113). Catalysed by deoxycitidine/deoxyadenosine/deoxyguanosine kinase: 128972824.
  N6-Succino-2-amino-2'-deoxyadenylate => dZMP. N6-Succino-2-amino-2'-deoxyadenylate <=> dZMP + Fumarate (R12851, EC 4.3.2.2). Catalysed by adenylosuccinate lyase: ADSL.
  GTP => GDP. GTP + H2O <=> GDP + Orthophosphate (R00335, EC 3.6.1.5). Catalysed by apyrase: ENTPD1, 128976240.
  GTP => GMP. GTP + H2O <=> GMP + Diphosphate (R00426, EC 3.6.1.9). Catalysed by ectonucleotide pyrophosphatase/phosphodiesterase family member 1/3: ENPP3, ENPP1.
  GTP => 3',5'-Cyclic GMP. GTP <=> 3',5'-Cyclic GMP + Diphosphate (R00434, EC 4.6.1.1, 4.6.1.2). Catalysed by adenylate cyclase 1: ADCY1; adenylate cyclase 2: ADCY2; adenylate cyclase 3: ADCY3; adenylate cyclase 5: ADCY5; adenylate cyclase 6: ADCY6; adenylate cyclase 7: ADCY7; adenylate cyclase 8: ADCY8; adenylate cyclase 9: ADCY9; guanylate cyclase soluble subunit alpha: GUCY1A1 (128968481), GUCY1A2 (128970154); guanylate cyclase soluble subunit beta: GUCY1B1 (128968384), 128970810; heat-stable enterotoxin receptor: GUCY2C (128971143); atrial natriuretic peptide receptor 1: NPR1 (128978911).
  3',5'-Cyclic GMP => GMP. 3',5'-Cyclic GMP + H2O <=> GMP (R01234, EC 3.1.4.17, 3.1.4.35). Catalysed by dual 3',5'-cyclic-AMP and -GMP phosphodiesterase 11: PDE11A; calcium/calmodulin-dependent 3',5'-cyclic nucleotide phosphodiesterase: PDE1A, PDE1C; rod cGMP-specific 3',5'-cyclic phosphodiesterase subunit beta: PDE6B (128979512); cone cGMP-specific 3',5'-cyclic phosphodiesterase subunit alpha': PDE6C (128967961); retinal rod rhodopsin-sensitive cGMP 3',5'-cyclic phosphodiesterase subunit delta: PDE6D (128970724); retinal rod rhodopsin-sensitive cGMP 3',5'-cyclic phosphodiesterase subunit gamma: PDE6G (128976468); retinal cone rhodopsin-sensitive cGMP 3',5'-cyclic phosphodiesterase subunit gamma: PDE6H (128971385); high affinity cGMP-specific 3',5'-cyclic phosphodiesterase 9: PDE9A (128980845); cGMP-specific 3',5'-cyclic phosphodiesterase: PDE5A (128975406); cAMP and cAMP-inhibited cGMP 3',5'-cyclic phosphodiesterase 10: PDE10A; cGMP-inhibited 3',5'-cyclic phosphodiesterase A: PDE3A.
  GTP => P1,P4-Bis(5'-guanosyl) tetraphosphate. P1,P4-Bis(5'-guanosyl) tetraphosphate + H2O <=> GTP + GMP (R01232, EC 3.6.1.17). Catalysed by bis(5'-nucleosidyl)-tetraphosphatase: NUDT2.
  P1,P3-Bis(5'-adenosyl) triphosphate => ADP. P1,P3-Bis(5'-adenosyl) triphosphate + H2O <=> ADP + AMP (R00187, EC 3.6.1.29). Catalysed by bis(5'-adenosyl)-triphosphatase: FHIT (128971828); ectonucleotide pyrophosphatase/phosphodiesterase family member 4: ENPP4 (128968942).
  ITP => IDP. ITP + H2O <=> IDP + Orthophosphate (R00719, EC 3.6.1.5). Catalysed by apyrase: ENTPD1, 128976240.
  IDP => IMP. IDP + H2O <=> IMP + Orthophosphate (R00961, EC 3.6.1.5, 3.6.1.6). Catalysed by apyrase: ENTPD1, 128976240; ectonucleoside triphosphate diphosphohydrolase 5/6: ENTPD6, ENTPD5; soluble calcium-activated nucleotidase 1: CANT1; ectonucleoside triphosphate diphosphohydrolase 4: ENTPD4.
  ADP-ribose => D-Ribose 5-phosphate. ADP-ribose + H2O <=> AMP + D-Ribose 5-phosphate (R01054, EC 3.6.1.13, 3.6.1.53). Catalysed by manganese-dependent ADP-ribose/CDP-alcohol diphosphatase: ADPRM (128976613); ADP-ribose diphosphatase / 8-oxo-dGDP phosphatase / ADP-D-ribose pyrophosphorylase: NUDT5 (128980997); ADP-ribose diphosphatase: NUDT9 (128975428).
  alpha-D-Ribose 1-phosphate <=> D-Ribose 5-phosphate (R01057, EC 5.4.2.2). Catalysed by phosphoglucomutase: PGM1 (128969260).
  P1,P4-Bis(5'-xanthosyl) tetraphosphate => XTP. P1,P4-Bis(5'-xanthosyl) tetraphosphate + H2O <=> XTP + Xanthosine 5'-phosphate (R02805, EC 3.6.1.17). Catalysed by bis(5'-nucleosidyl)-tetraphosphatase: NUDT2.

Modules complete in this genome
  Adenine ribonucleotide biosynthesis, IMP => ADP,ATP (M00049)
  PRPP biosynthesis, ribose-5P => PRPP (M00005)
